Arginine and proline metabolism - Gordonia phthalatica
KEGG pathway goq00330
Organism: Gordonia phthalatica (Prokaryotes > Bacteria > Actinomycetota > Gordonia)
Derived from the reference map by orthology, which does not show that the pathway is active here.
Only part of this genome's gene assignments is listed here.
Class: Metabolism > Amino acid metabolism

## Reactions
* N4-Acetylaminobutanal => 4-Acetamidobutanoate. N4-Acetylaminobutanal + NAD+ + H2O <=> 4-Acetamidobutanoate + NADH + H+ (R05050, EC 1.2.1.3). Catalysed by aldehyde dehydrogenase (NAD+): ACH46_00305, ACH46_00390, ACH46_16335, ACH46_17310.
* L-Glutamyl 5-phosphate => L-Glutamate 5-semialdehyde. L-Glutamate 5-semialdehyde + Orthophosphate + NADP+ <=> L-Glutamyl 5-phosphate + NADPH + H+ (R03313, EC 1.2.1.41). Catalysed by glutamate-5-semialdehyde dehydrogenase: proA (ACH46_13950).
* 4-Guanidinobutanamide => 4-Guanidinobutanoate. 4-Guanidinobutanamide + H2O <=> 4-Guanidinobutanoate + Ammonia (R03180, EC 3.5.1.4). Catalysed by amidase: ACH46_02440, ACH46_08815.
* 4-Aminobutyraldehyde => 4-Aminobutanoate. 4-Aminobutyraldehyde + NADP+ + H2O <=> 4-Aminobutanoate + NADPH + H+ (R01986, EC 1.2.1.3). Catalysed by aldehyde dehydrogenase (NAD+): ACH46_00305, ACH46_00390, ACH46_16335, ACH46_17310.
* 4-Aminobutyraldehyde => 4-Aminobutanoate. 4-Aminobutyraldehyde + NAD+ + H2O <=> 4-Aminobutanoate + NADH + H+ (R02549, EC 1.2.1.3). Catalysed by aldehyde dehydrogenase (NAD+): ACH46_00305, ACH46_00390, ACH46_16335, ACH46_17310.

## Other genes on the map
* ACH46_10785: agmatinase [K25365; EC 3.5.3.7, 3.5.3.10]

## Modules complete in this genome
* Proline biosynthesis, glutamate => proline (M00015)
